A KEGG organism pathway
Organism: Candida orthopsilosis (Eukaryotes > Fungi > Ascomycetes > Pichiomycetes)
Derived from the reference map by orthology, which does not show that the pathway is active here.

[Reactions]
D-Glucuronate <=> L-Gulonate. L-Gulonate + NADP+ <=> D-Glucuronate + NADPH + H+ (R01481, EC 1.1.1.2). Catalysed by alcohol dehydrogenase (NADP+): CORT_0F02920.
myo-Inositol => D-Glucuronate. myo-Inositol + Oxygen <=> D-Glucuronate + H2O (R01184, EC 1.13.99.1). Catalysed by inositol oxygenase: CORT_0B02310.
D-Glucuronolactone <=> D-Glucarate. D-Glucuronolactone + NAD+ + 2 H2O <=> D-Glucarate + NADH + H+ (R02957, EC 1.2.1.3). Catalysed by aldehyde dehydrogenase (NAD+): CORT_0A11550, CORT_0B10550, CORT_0D04080, CORT_0G03110.
2,5-Dioxopentanoate <=> 2-Oxoglutarate. 2,5-Dioxopentanoate + NADP+ + H2O <=> 2-Oxoglutarate + NADPH + H+ (R00264, EC 1.2.1.3). Catalysed by aldehyde dehydrogenase (NAD+): CORT_0A11550, CORT_0B10550, CORT_0D04080, CORT_0G03110.
D-Arabinose <=> D-Arabinono-1,4-lactone. D-Arabinose + NAD+ <=> D-Arabinono-1,4-lactone + NADH + H+ (R01574, EC 1.1.1.116, 1.1.1.117). Catalysed by D-arabinose 1-dehydrogenase: CORT_0E02860; D-arabinose 1-dehydrogenase: CORT_0C02900.
D-Arabinono-1,4-lactone => Dehydro-D-arabinono-1,4-lactone. D-Arabinono-1,4-lactone + Oxygen <=> Dehydro-D-arabinono-1,4-lactone + Hydrogen peroxide (R02715, EC 1.1.3.37). Catalysed by D-arabinono-1,4-lactone oxidase: CORT_0G01540.
D-Arabinose <=> D-Arabinono-1,4-lactone. D-Arabinose + NADP+ <=> D-Arabinono-1,4-lactone + NADPH + H+ (R01575, EC 1.1.1.117). Catalysed by D-arabinose 1-dehydrogenase: CORT_0C02900.

The pathway described above: Ascorbate and aldarate metabolism - Candida orthopsilosis
KEGG pathway cot00053
Class: Metabolism > Carbohydrate metabolism
